Organism: Utricularia gibba
Source: MapMan bin assignment (PLAZA 5.0)

Purine transporter (2):
unitig_60.g25665, unitig_699.g19730

Transporter (13):
unitig_0.g1489, unitig_37.g12796, unitig_26.g10335, unitig_0.g792, unitig_8.g5012, unitig_37.g12797, unitig_578.g16457, unitig_26.g9926, unitig_748.g7246, unitig_747.g21956, unitig_52.g17491, unitig_8.g4589, unitig_26.g8795

MapMan bin: Solute transport > carrier-mediated transport > APC superfamily > NCS-2 family
Identifier: 24.2.3.3
Parent bin: Solute transport > carrier-mediated transport > APC superfamily
Child terms with annotated genes: Solute transport > carrier-mediated transport > APC superfamily > NCS-2 family > purine transporter (AZG) (2); Solute transport > carrier-mediated transport > APC superfamily > NCS-2 family > solute transporter (NAT) (13)
